L-proline degradation into L-glutamate in Hymenobacter fodinae

Class: Amino-acid degradation. Proteins placed by automatic annotation (unreviewed entries).

Sub-pathway: L-glutamate from L-proline
Step 2 of 2: L-glutamate gamma-semialdehyde dehydrogenase (EC 1.2.1.88). Genes: pruA (EU556_07540, A0A4Z0P641)
  L-glutamate 5-semialdehyde + NAD(+) + H2O = L-glutamate + NADH + 2 H(+) [RHEA:30235]
